Valine, leucine, and isoleucine metabolism in Streptomyces atroolivaceus NRRL ISP 5137
Subsystem of EMBL GEMs Streptomyces atroolivaceus NRRL ISP 5137, a genome-scale metabolic model of Streptomyces atroolivaceus NRRL ISP 5137. It holds 20 reactions and 21 genes.
The model file names no subsystems; reactions are grouped by the subsystem or pathway that their identifiers have in BiGG, VMH, KEGG or MetaCyc, so a group may be only a fragment of its pathway.

1. 3-hydroxyisobutyryl-CoA hydrolase, EC 3.1.2.4
   H2O + (S)-3-Hydroxyisobutyryl-CoA => CoA + H+ + 3-Hydroxy-2-methylpropanoate  (cytosol)
   Genes: ACWM3M_RS04040

2. 3-hydroxyisobutyrate dehydrogenase, EC 1.1.1.35
   NAD+ + 3-Hydroxy-2-methylpropanoate => H+ + NADH + (S)-Methylmalonate semialdehyde  (cytosol)
   Genes: ACWM3M_RS32770

3. Acetolactate synthase, EC 2.2.1.6
   H+ + 2 Pyruvate => (S)-2-Acetolactate + CO2  (cytosol)
   Genes: ACWM3M_RS10215 and ilvN

4. Ketol-acid reductoisomerase (2,3-dihydroxy-3-methylbutanoate), EC 1.1.1.86
   (R)-2,3-Dihydroxy-3-methylbutanoate + NADP+ <=> (S)-2-Acetolactate + H+ + NADPH  (cytosol)
   Genes: ilvC

5. Acyl CoA dehydrogenase  isobutyryl CoA, EC 1.3.99.2
   O2 + 2 Isobutyryl-CoA => 2 H2O + 2 2-Methylprop-2-enoyl-CoA  (cytosol)
   Genes: ACWM3M_RS22265 or ACWM3M_RS35200

6. Dihydroxy-acid dehydratase (2,3-dihydroxy-3-methylbutanoate), EC 4.2.1.9
   (R)-2,3-Dihydroxy-3-methylbutanoate => 3-Methyl-2-oxobutanoate + H2O  (cytosol)
   Genes: ilvD or araD

7. 2-isopropylmalate synthase, EC 2.3.3.13
   3-Methyl-2-oxobutanoate + Acetyl-CoA + H2O => 3-Carboxy-3-hydroxy-4-methylpentanoate + CoA + H+  (cytosol)
   Genes: cimA or leuA or ACWM3M_RS26800

8. 2-isopropylmalate hydratase, EC 4.2.1.33
   2-Isopropylmaleate + H2O <=> 3-Carboxy-3-hydroxy-4-methylpentanoate  (cytosol)
   Genes: leuC and leuD

9. Valine dehydrogenase, EC 1.4.1.23, 1.4.1.9
   H2O + NAD+ + L-Valine <=> 3-Methyl-2-oxobutanoate + H+ + NADH + Ammonium  (cytosol)
   Genes: ACWM3M_RS16355

10. Valine transaminase, EC 2.6.1.6
   2-Oxoglutarate + L-Valine <=> 3-Methyl-2-oxobutanoate + L-Glutamate  (cytosol)
   Genes: ACWM3M_RS10155 or ACWM3M_RS28900 or ACWM3M_RS01360

11. Isoleucine transaminase, EC 2.6.1.42
   2-Oxoglutarate + L-Isoleucine <=> (S)-3-Methyl-2-oxopentanoate + L-Glutamate  (cytosol)
   Genes: ACWM3M_RS10155 or ACWM3M_RS28900

12. Leucine transaminase, EC 2.6.1.67
   2-Oxoglutarate + L-Leucine <=> 4-Methyl-2-oxopentanoate + L-Glutamate  (cytosol)
   Genes: ACWM3M_RS10155 or ACWM3M_RS28900 or ACWM3M_RS01360

13. L leucine dehydrogenase, EC 1.4.1.9
   H2O + L-Leucine + NAD+ <=> 4-Methyl-2-oxopentanoate + H+ + NADH + Ammonium  (cytosol)
   Genes: ACWM3M_RS16355

14. 3-isopropylmalate dehydrogenase, EC 1.1.1.85
   3-Carboxy-2-hydroxy-4-methylpentanoate + NAD+ => 3-Carboxy-4-methyl-2-oxopentanoate + H+ + NADH  (cytosol)
   Genes: ACWM3M_RS10160

15. 2-Oxo-4-methyl-3-carboxypentanoate decarboxylation, EC 1.1.1.85
   3-Carboxy-4-methyl-2-oxopentanoate + H+ => 4-Methyl-2-oxopentanoate + CO2  (cytosol)
   Genes: none (spontaneous)

16. 3-isopropylmalate dehydratase, EC 4.2.1.33
   3-Carboxy-2-hydroxy-4-methylpentanoate <=> 2-Isopropylmaleate + H2O  (cytosol)
   Genes: leuC and leuD

17. L-threonine deaminase, EC 4.3.1.19
   L-Threonine => 2-Oxobutanoate + Ammonium  (cytosol)
   Genes: ilvA or ACWM3M_RS33870

18. 2-aceto-2-hydroxybutanoate synthase, EC 2.2.1.6
   2-Oxobutanoate + H+ + Pyruvate => (S)-2-Aceto-2-hydroxybutanoate + CO2  (cytosol)

19. Ketol-acid reductoisomerase (2-Acetolactate), EC 1.1.1.86
   (S)-2-Aceto-2-hydroxybutanoate + H+ + NADPH <=> (R)-2,3-Dihydroxy-3-methylpentanoate + NADP+  (cytosol)
   Genes: ilvC

20. Dihydroxy-acid dehydratase (2,3-dihydroxy-3-methylpentanoate), EC 4.2.1.9
   (R)-2,3-Dihydroxy-3-methylpentanoate => (S)-3-Methyl-2-oxopentanoate + H2O  (cytosol)
   Genes: ilvD or araD

Genes: ACWM3M_RS04040, ACWM3M_RS10215, ilvN, ACWM3M_RS22265, ACWM3M_RS35200, ilvD, araD, ACWM3M_RS32770, ACWM3M_RS10155, ACWM3M_RS28900, ACWM3M_RS10160, leuC, leuD, cimA, leuA, ACWM3M_RS26800, ilvC, ACWM3M_RS01360, ACWM3M_RS16355, ilvA, ACWM3M_RS33870